N(7)-methylguanine-tRNA biosynthesis in Paenibacillus phyllosphaerae

Class: tRNA modification. Proteins placed by automatic annotation (unreviewed entries).

Member: tRNA (guanine(46)-N(7))-methyltransferase (EC 2.1.1.33). Genes: trmB (FHS18_000731, A0A7W5FL49)
  guanosine(46) in tRNA + S-adenosyl-L-methionine = N(7)-methylguanosine(46) in tRNA + S-adenosyl-L-homocysteine [RHEA:42708]
